Pyridoxal phosphate biosynthesis in Mariniblastus fucicola FC18

Genome GCF_008087665.1 (Planctomycetota); 5 of 8 orthologous groups present.

- PdxB, 4-phosphoerythronate dehydrogenase (COG1052; EC 1.1.1.290): MFFC18_RS09275 (WP_075082221.1, 320 aa)
  4-phospho-D-erythronate + NAD(+) = (R)-3-hydroxy-2-oxo-4-phosphooxybutanoate + NADH + H(+)
- dxs, Deoxyxylulose-5-phosphate synthase (COG1154; EC 2.2.1.7): MFFC18_RS16705 (WP_075086235.1, 635 aa)
  D-glyceraldehyde 3-phosphate + pyruvate + H(+) = 1-deoxy-D-xylulose 5-phosphate + CO2
- pdxA, 4-hydroxy-L-threonine phosphate dehydrogenase PdxA (COG1995; EC 1.1.1.262): MFFC18_RS00815 (WP_075082696.1, 314 aa)
  4-(phosphooxy)-L-threonine + NAD(+) = 3-amino-2-oxopropyl phosphate + CO2 + NADH
- pdxJ, Pyridoxine 5'-phosphate synthase PdxJ (COG0854; EC 2.6.99.2): MFFC18_RS15620 (WP_075082082.1, 238 aa)
  3-amino-2-oxopropyl phosphate + 1-deoxy-D-xylulose 5-phosphate = pyridoxine 5'-phosphate + phosphate + 2 H2O + H(+)
- pdxH, Pyridoxine/pyridoxamine 5'-phosphate oxidase (COG0259; EC 1.4.3.5): MFFC18_RS06590 (WP_075083151.1, 215 aa)
  (1) pyridoxamine 5'-phosphate + O2 + H2O = pyridoxal 5'-phosphate + H2O2 + NH4(+). (2) pyridoxine 5'-phosphate + O2 = pyridoxal 5'-phosphate + H2O2
Not found in this genome: pdxK (COG2240), SNZ1 (COG0214), SNZ2 (COG0311)
